Pathway: Lipoic acid metabolism - Halorarum halophilum
KEGG pathway halg00785
Organism: Halorarum halophilum (Prokaryotes > Archaea > Methanobacteriota > Halorarum)
Derived from the reference map by orthology, which does not show that the pathway is active here.
Class: Metabolism > Metabolism of cofactors and vitamins

[Pyruvate oxidation, pyruvate => acetyl-CoA (module M00307, complete in this genome)]
Step 1: Pyruvate + Thiamin diphosphate => 2-(alpha-Hydroxyethyl)thiamine diphosphate. Pyruvate + Thiamin diphosphate <=> 2-(alpha-Hydroxyethyl)thiamine diphosphate + CO2 (R00014, EC 1.2.4.1). Catalysed by pyruvate dehydrogenase E1 component subunit alpha: HUG10_17875, HUG10_06880, HUG10_09770, HUG10_15120, pdhA (HUG10_02365), pdhA (HUG10_12115); pyruvate dehydrogenase E1 component subunit beta: HUG10_15115, HUG10_06885, HUG10_12110, HUG10_02360.
Step 2: 2-(alpha-Hydroxyethyl)thiamine diphosphate + Enzyme N6-(lipoyl)lysine <=> [Dihydrolipoyllysine-residue acetyltransferase] S-acetyldihydrolipoyllysine + Thiamin diphosphate (R03270, EC 1.2.4.1). Catalysed by pyruvate dehydrogenase E1 component subunit alpha: HUG10_17875, HUG10_06880, HUG10_09770, HUG10_15120, pdhA; pyruvate dehydrogenase E1 component subunit beta: HUG10_15115, HUG10_06885, HUG10_12110, HUG10_02360.
Step 3: [Dihydrolipoyllysine-residue acetyltransferase] S-acetyldihydrolipoyllysine => Acetyl-CoA + Enzyme N6-(dihydrolipoyl)lysine. Acetyl-CoA + Enzyme N6-(dihydrolipoyl)lysine <=> CoA + [Dihydrolipoyllysine-residue acetyltransferase] S-acetyldihydrolipoyllysine (R02569, EC 2.3.1.12). Catalysed by pyruvate dehydrogenase E2 component (dihydrolipoyllysine-residue acetyltransferase): HUG10_06890, HUG10_15110, HUG10_12105.
* Alternative to steps 1-3: Pyruvate => Acetyl-CoA. Pyruvate + CoA + NAD+ <=> Acetyl-CoA + CO2 + NADH + H+ (R00209, EC 1.2.1.104). Catalysed by pyruvate dehydrogenase E1 component subunit alpha: HUG10_17875, HUG10_06880, HUG10_09770, HUG10_15120, pdhA; pyruvate dehydrogenase E1 component subunit beta: HUG10_15115, HUG10_06885, HUG10_12110, HUG10_02360; dihydrolipoyl dehydrogenase: lpdA (HUG10_12640), lpdA (HUG10_15105); pyruvate dehydrogenase E2 component (dihydrolipoyllysine-residue acetyltransferase): HUG10_06890, HUG10_15110, HUG10_12105. Alternatively: 2 Reduced ferredoxin + Acetyl-CoA + CO2 + 2 H+ <=> 2 Oxidized ferredoxin + Pyruvate + CoA (R01196, EC 1.2.7.1). Catalysed by pyruvate ferredoxin oxidoreductase alpha subunit: HUG10_05790; pyruvate ferredoxin oxidoreductase beta subunit: HUG10_05795.
Step 4: Enzyme N6-(dihydrolipoyl)lysine <=> Enzyme N6-(lipoyl)lysine. Enzyme N6-(dihydrolipoyl)lysine + NAD+ <=> Enzyme N6-(lipoyl)lysine + NADH + H+ (R07618, EC 1.8.1.4). Catalysed by dihydrolipoyl dehydrogenase: lpdA.

[Glycine cleavage system (module M00621, complete in this genome)]
Step 1: Glycine + Lipoylprotein <=> [Protein]-S8-aminomethyldihydrolipoyllysine + CO2 (R03425, EC 1.4.4.2). Catalysed by glycine cleavage system P protein (glycine dehydrogenase) subunit 1: gcvPA (HUG10_17615); glycine cleavage system P protein (glycine dehydrogenase) subunit 2: gcvPB (HUG10_17620).
Step 2: [Protein]-S8-aminomethyldihydrolipoyllysine + Tetrahydrofolate <=> Dihydrolipoylprotein + 5,10-Methylenetetrahydrofolate + Ammonia (R04125, EC 2.1.2.10). Catalysed by glycine cleavage system T protein (aminomethyltransferase): HUG10_16805, gcvT (HUG10_17595).
Step 3: Dihydrolipoylprotein <=> Lipoylprotein. Dihydrolipoylprotein + NAD+ <=> Lipoylprotein + NADH + H+ (R03815, EC 1.8.1.4). Catalysed by dihydrolipoyl dehydrogenase: lpdA.
Step 4: From the substrate of step 2: Glycine + Tetrahydrofolate => Ammonia + 5,10-Methylenetetrahydrofolate. Glycine + Tetrahydrofolate + NAD+ <=> 5,10-Methylenetetrahydrofolate + Ammonia + CO2 + NADH + H+ (R01221, EC 1.4.1.27). Catalysed by glycine cleavage system P protein (glycine dehydrogenase) subunit 1: gcvPA; glycine cleavage system P protein (glycine dehydrogenase) subunit 2: gcvPB; dihydrolipoyl dehydrogenase: lpdA; glycine cleavage system T protein (aminomethyltransferase): HUG10_16805, gcvT; glycine cleavage system H protein: gcvH (HUG10_17605).

[Lipoic acid biosynthesis, plants and bacteria, octanoyl-ACP => dihydrolipoyl-E2/H (module M00881, partly present)]
Step 1: Octanoyl-[acp] => [Lipoyl-carrier protein E2]-N6-octanoyl-L-lysine. Reaction R12427. No gene is listed for this step.
Step 2: [Lipoyl-carrier protein E2]-N6-octanoyl-L-lysine => Enzyme N6-(dihydrolipoyl)lysine. [Lipoyl-carrier protein E2]-N6-octanoyl-L-lysine + [Fe-S] cluster scaffold protein carrying a [4Fe-4S]2+ cluster + 2 S-Adenosyl-L-methionine + 2 Reduced [2Fe-2S] ferredoxin + 8 H+ <=> Enzyme N6-(dihydrolipoyl)lysine + [Fe-S] cluster scaffold protein + 2 Hydrogen sulfide + 4 Fe2+ + 2 L-Methionine + 2 5'-Deoxyadenosine + 2 Oxidized [2Fe-2S] ferredoxin (R12423, EC 2.8.1.8). Catalysed by lipoyl synthase: lipA (HUG10_12120).
Step 3: From the substrate of step 1: Octanoyl-[acp] => [Glycine cleavage system H]-N6-octanoyl-L-lysine. Reaction R12428. No gene is listed for this step.
Step 4: [Glycine cleavage system H]-N6-octanoyl-L-lysine => Dihydrolipoylprotein. [Glycine cleavage system H]-N6-octanoyl-L-lysine + [Fe-S] cluster scaffold protein carrying a [4Fe-4S]2+ cluster + 2 S-Adenosyl-L-methionine + 2 Reduced [2Fe-2S] ferredoxin + 8 H+ <=> Dihydrolipoylprotein + [Fe-S] cluster scaffold protein + 2 Hydrogen sulfide + 4 Fe2+ + 2 L-Methionine + 2 5'-Deoxyadenosine + 2 Oxidized [2Fe-2S] ferredoxin (R12424, EC 2.8.1.8). Catalysed by lipoyl synthase: lipA.

[Further reactions]
* Dihydrolipoylprotein => Enzyme N6-(dihydrolipoyl)lysine. Dihydrolipoylprotein + Lipoyl-carrier protein E2 <=> Glycine cleavage system H + Enzyme N6-(dihydrolipoyl)lysine (R12432, EC 2.3.1.204). Catalysed by lipoyl-[GcvH]:protein N-lipoyltransferase: HUG10_11290.
* (R)-Lipoate => Lipoyl-AMP. ATP + (R)-Lipoate <=> Diphosphate + Lipoyl-AMP (R07770, EC 6.3.1.20). Catalysed by lipoate---protein ligase: HUG10_16990.
* Octanoic acid => [Lipoyl-carrier protein E2]-N6-octanoyl-L-lysine. ATP + Octanoic acid + Lipoyl-carrier protein E2 <=> [Lipoyl-carrier protein E2]-N6-octanoyl-L-lysine + AMP + Diphosphate (R12429, EC 6.3.1.20). Catalysed by lipoate---protein ligase: HUG10_16990.
* (R)-Lipoate => Lipoylprotein. ATP + (R)-Lipoate + Glycine cleavage system H <=> Lipoylprotein + AMP + Diphosphate (R12433, EC 6.3.1.20). Catalysed by lipoate---protein ligase: HUG10_16990.
* Dihydrolipoate => Dihydrolipoyl-AMP. ATP + Dihydrolipoate <=> Dihydrolipoyl-AMP + Diphosphate (R12434). Catalysed by lipoate---protein ligase: HUG10_16990.
* (R)-Lipoate => Enzyme N6-(lipoyl)lysine. ATP + (R)-Lipoate + Lipoyl-carrier protein E2 <=> Enzyme N6-(lipoyl)lysine + AMP + Diphosphate (R12449, EC 6.3.1.20). Catalysed by lipoate---protein ligase: HUG10_16990.

[Modules complete in this genome]
* Glycine cleavage system (M00621)
* Pyruvate oxidation, pyruvate => acetyl-CoA (M00307)
